Regulon: Peinf101Scf02317g00053 targets (part 2 of 2)
Species: Petunia inflata
Database: PlantRegMap
Method: promoter scan with the factor's binding motif, no further support

Genes with the motif in their promoter, continued:
Peinf101Scf00909g05015, Peinf101Scf00909g08007, Peinf101Scf00911g02011, Peinf101Scf00914g04003, Peinf101Scf00914g04051, Peinf101Scf00914g05032, Peinf101Scf00914g06025, Peinf101Scf00918g03021, Peinf101Scf00918g05023, Peinf101Scf00920g01023, Peinf101Scf00925g14001, Peinf101Scf00925g16012, Peinf101Scf00926g06004, Peinf101Scf00928g02020, Peinf101Scf00930g02016, Peinf101Scf00930g05002, Peinf101Scf00930g11010, Peinf101Scf00930g14010, Peinf101Scf00931g03017, Peinf101Scf00931g03025, Peinf101Scf00931g05009, Peinf101Scf00931g05032, Peinf101Scf00946g03006, Peinf101Scf00951g04019, Peinf101Scf00957g01010,
Peinf101Scf00957g02037, Peinf101Scf00959g00016, Peinf101Scf00959g03008, Peinf101Scf00959g06016, Peinf101Scf00959g08016, Peinf101Scf00961g02005, Peinf101Scf00961g08042, Peinf101Scf00962g06017, Peinf101Scf00962g09022, Peinf101Scf00962g15017, Peinf101Scf00962g16028, Peinf101Scf00962g16031, Peinf101Scf00962g17011, Peinf101Scf00962g18032, Peinf101Scf00962g21024, Peinf101Scf00962g23034, Peinf101Scf00962g24023, Peinf101Scf00962g24033, Peinf101Scf00962g26011, Peinf101Scf00962g26062, Peinf101Scf00963g00009, Peinf101Scf00963g00010, Peinf101Scf00963t00001, Peinf101Scf00965g00009, Peinf101Scf00967g08014,
Peinf101Scf00968g01016, Peinf101Scf00968g03017, Peinf101Scf00969g00001, Peinf101Scf00969g03022, Peinf101Scf00969g05018, Peinf101Scf00969g06010, Peinf101Scf00969g06020, Peinf101Scf00973g02006, Peinf101Scf00973g06043, Peinf101Scf00974g19002, Peinf101Scf00974g22010, Peinf101Scf00981g01037, Peinf101Scf00982g03006, Peinf101Scf00982g06004, Peinf101Scf00982g06019, Peinf101Scf00984g03008, Peinf101Scf00984g04017, Peinf101Scf00985g05003, Peinf101Scf00985g08018, Peinf101Scf00992g04022, Peinf101Scf00992g04034, Peinf101Scf00998g01016, Peinf101Scf00999g03048, Peinf101Scf01007g07016, Peinf101Scf01009g04004,
Peinf101Scf01020g00017, Peinf101Scf01020g02007, Peinf101Scf01022g08006, Peinf101Scf01025g00002, Peinf101Scf01027g00015, Peinf101Scf01032g04006, Peinf101Scf01033g00010, Peinf101Scf01033g05008, Peinf101Scf01035g01031, Peinf101Scf01035g02031, Peinf101Scf01035g03026, Peinf101Scf01035g06064, Peinf101Scf01040g00001, Peinf101Scf01043g05003, Peinf101Scf01043g07003, Peinf101Scf01043t06002, Peinf101Scf01043t06003, Peinf101Scf01044g03029, Peinf101Scf01044g05033, Peinf101Scf01046g00012, Peinf101Scf01048g01001, Peinf101Scf01050g09025, Peinf101Scf01057g02013, Peinf101Scf01057g03031, Peinf101Scf01063g02012,
Peinf101Scf01063g08004, Peinf101Scf01063g10003, Peinf101Scf01068g01017, Peinf101Scf01068g01018, Peinf101Scf01077g02003, Peinf101Scf01077g14002, Peinf101Scf01077g16004, Peinf101Scf01077g17004, Peinf101Scf01077g17027, Peinf101Scf01077g20024, Peinf101Scf01093g07008, Peinf101Scf01093g12017, Peinf101Scf01097g09004, Peinf101Scf01099g00008, Peinf101Scf01099g04002, Peinf101Scf01106g00015, Peinf101Scf01106g00017, Peinf101Scf01110g01015, Peinf101Scf01115g00015, Peinf101Scf01117g11013, Peinf101Scf01118g01008, Peinf101Scf01123g06009, Peinf101Scf01130g00050, Peinf101Scf01139g00005, Peinf101Scf01142g01027,
Peinf101Scf01142g02027, Peinf101Scf01142g05050, Peinf101Scf01142g06036, Peinf101Scf01142g07031, Peinf101Scf01142g08057, Peinf101Scf01145g06002, Peinf101Scf01151g00024, Peinf101Scf01154g03028, Peinf101Scf01154g04007, Peinf101Scf01163g03021, Peinf101Scf01164g07013, Peinf101Scf01164g10011, Peinf101Scf01166g04025, Peinf101Scf01168g02012, Peinf101Scf01168g03024, Peinf101Scf01171g00015, Peinf101Scf01172g02029, Peinf101Scf01172g02030, Peinf101Scf01175g05005, Peinf101Scf01175g07021, Peinf101Scf01177g01003, Peinf101Scf01177g05010, Peinf101Scf01178g02009, Peinf101Scf01178g04021, Peinf101Scf01178g05006,
Peinf101Scf01178g06005, Peinf101Scf01179g00001, Peinf101Scf01179g01009, Peinf101Scf01180g02015, Peinf101Scf01182g00009, Peinf101Scf01182g01007, Peinf101Scf01186g02021, Peinf101Scf01186g02026, Peinf101Scf01186g03003, Peinf101Scf01186g04041, Peinf101Scf01186g05018, Peinf101Scf01186g07019, Peinf101Scf01190g02028, Peinf101Scf01192g02040, Peinf101Scf01192g07039, Peinf101Scf01192g08034, Peinf101Scf01192g08043, Peinf101Scf01198g00019, Peinf101Scf01199g03007, Peinf101Scf01199g04009, Peinf101Scf01199g06017, Peinf101Scf01199g14006, Peinf101Scf01200g09011, Peinf101Scf01200g09012, Peinf101Scf01200g09019,
Peinf101Scf01200g09021, Peinf101Scf01202g01006, Peinf101Scf01203g11016, Peinf101Scf01203g11017, Peinf101Scf01204g00035, Peinf101Scf01206g00017, Peinf101Scf01208g02028, Peinf101Scf01208g02034, Peinf101Scf01208g03006, Peinf101Scf01208g07034, Peinf101Scf01214g04055, Peinf101Scf01218g14013, Peinf101Scf01221g00015, Peinf101Scf01222g01013, Peinf101Scf01226g00006, Peinf101Scf01230g02037, Peinf101Scf01234g02005, Peinf101Scf01234g02016, Peinf101Scf01234g03001, Peinf101Scf01234g04002, Peinf101Scf01234g05029, Peinf101Scf01234g08031, Peinf101Scf01234g08048, Peinf101Scf01234g09046, Peinf101Scf01241g00003,
Peinf101Scf01241g15008, Peinf101Scf01251g04005, Peinf101Scf01254g07011, Peinf101Scf01254g09014, Peinf101Scf01254g10015, Peinf101Scf01267g01040, Peinf101Scf01267g04036, Peinf101Scf01271g06034, Peinf101Scf01271g07035, Peinf101Scf01271g07056, Peinf101Scf01271g08028, Peinf101Scf01271g08030, Peinf101Scf01271g10033, Peinf101Scf01272g00025, Peinf101Scf01272g04037, Peinf101Scf01275g01003, Peinf101Scf01275g01010, Peinf101Scf01278g03014, Peinf101Scf01278g08036, Peinf101Scf01278g09059, Peinf101Scf01278g09076, Peinf101Scf01279g02012, Peinf101Scf01282g02032, Peinf101Scf01289g06017, Peinf101Scf01292g05007,
Peinf101Scf01294g02002, Peinf101Scf01294g03009, Peinf101Scf01294g03038, Peinf101Scf01294g05022, Peinf101Scf01294g05029, Peinf101Scf01294g06027, Peinf101Scf01294g07063, Peinf101Scf01295g00002, Peinf101Scf01300g00003, Peinf101Scf01303g00002, Peinf101Scf01306g00002, Peinf101Scf01307g09010, Peinf101Scf01309g00015, Peinf101Scf01309g00018, Peinf101Scf01317g02034, Peinf101Scf01317g11020, Peinf101Scf01317g11024, Peinf101Scf01320g02009, Peinf101Scf01329g00012, Peinf101Scf01329g00021, Peinf101Scf01329g05003, Peinf101Scf01329g05010, Peinf101Scf01329g11017, Peinf101Scf01329g12001, Peinf101Scf01329g12031,
Peinf101Scf01329t04001, Peinf101Scf01331g02025, Peinf101Scf01336g01009, Peinf101Scf01347g00008, Peinf101Scf01347g00025, Peinf101Scf01348g03022, Peinf101Scf01349g10031, Peinf101Scf01353g02007, Peinf101Scf01355g01016, Peinf101Scf01356g00013, Peinf101Scf01358g00004, Peinf101Scf01360g01005, Peinf101Scf01365g02024, Peinf101Scf01367g02003, Peinf101Scf01368g05019, Peinf101Scf01368g06023, Peinf101Scf01368g06029, Peinf101Scf01371g00016, Peinf101Scf01375g00014, Peinf101Scf01380g03015, Peinf101Scf01380g03024, Peinf101Scf01380g04018, Peinf101Scf01380g04035, Peinf101Scf01380g04042, Peinf101Scf01380g06007,
Peinf101Scf01384g00004, Peinf101Scf01389g03005, Peinf101Scf01390g00010, Peinf101Scf01390g00025, Peinf101Scf01392g00006, Peinf101Scf01393g00009, Peinf101Scf01403g00014, Peinf101Scf01406g00009, Peinf101Scf01427g01009, Peinf101Scf01427g01020, Peinf101Scf01427g06033, Peinf101Scf01427g07009, Peinf101Scf01428g03008, Peinf101Scf01429g00014, Peinf101Scf01436g01032, Peinf101Scf01436g01035, Peinf101Scf01436g06017, Peinf101Scf01436g12031, Peinf101Scf01436t09002, Peinf101Scf01438g01006, Peinf101Scf01438g01010, Peinf101Scf01440g00005, Peinf101Scf01447g01021, Peinf101Scf01450g00014, Peinf101Scf01452g00014,
Peinf101Scf01452g01020, Peinf101Scf01452g01027, Peinf101Scf01452g03024, Peinf101Scf01452g03025, Peinf101Scf01452g09007, Peinf101Scf01452g11033, Peinf101Scf01452g13033, Peinf101Scf01452g13036, Peinf101Scf01452g14036, Peinf101Scf01453g00004, Peinf101Scf01460g00001, Peinf101Scf01464g00025, Peinf101Scf01466g00004, Peinf101Scf01468g00031, Peinf101Scf01468g03039, Peinf101Scf01468g04009, Peinf101Scf01468g06034, Peinf101Scf01468g07039, Peinf101Scf01468g09037, Peinf101Scf01468g09042, Peinf101Scf01469g02001, Peinf101Scf01475g00005, Peinf101Scf01482g02029, Peinf101Scf01482g03028, Peinf101Scf01482g04034,
Peinf101Scf01482g05007, Peinf101Scf01482g05036, Peinf101Scf01482g05038, Peinf101Scf01482g08019, Peinf101Scf01482g09021, Peinf101Scf01482g09024, Peinf101Scf01482g11036, Peinf101Scf01482g14028, Peinf101Scf01482g14032, Peinf101Scf01482g15035, Peinf101Scf01487g02001, Peinf101Scf01502g02014, Peinf101Scf01502g02019, Peinf101Scf01502g02021, Peinf101Scf01502g04020, Peinf101Scf01503g01016, Peinf101Scf01510g01019, Peinf101Scf01514g03019, Peinf101Scf01519g00005, Peinf101Scf01519g02005, Peinf101Scf01519g06018, Peinf101Scf01519t06001, Peinf101Scf01520g00002, Peinf101Scf01520g00005, Peinf101Scf01521g02003,
Peinf101Scf01527g00002, Peinf101Scf01528g02020, Peinf101Scf01533g00004, Peinf101Scf01533g01032, Peinf101Scf01533g03002, Peinf101Scf01533g03054, Peinf101Scf01533g03062, Peinf101Scf01533g04040, Peinf101Scf01533g05013, Peinf101Scf01533g05067, Peinf101Scf01533g05080, Peinf101Scf01533g05084, Peinf101Scf01538g01016, Peinf101Scf01543g00033, Peinf101Scf01546g00001, Peinf101Scf01550g01007, Peinf101Scf01553g02023, Peinf101Scf01553t01002, Peinf101Scf01556g01002, Peinf101Scf01556g01034, Peinf101Scf01556g02006, Peinf101Scf01556g03037, Peinf101Scf01556g04025, Peinf101Scf01556g06032, Peinf101Scf01556g08050,
Peinf101Scf01556g09027, Peinf101Scf01556g11058, Peinf101Scf01563g02012, Peinf101Scf01564g00021, Peinf101Scf01572g00010, Peinf101Scf01574g01001, Peinf101Scf01577g03001, Peinf101Scf01577g04002, Peinf101Scf01577g05001, Peinf101Scf01579g00007, Peinf101Scf01579g02004, Peinf101Scf01579g04026, Peinf101Scf01580g06042, Peinf101Scf01595g10005, Peinf101Scf01605g00013, Peinf101Scf01605g01023, Peinf101Scf01605g06012, Peinf101Scf01605g07010, Peinf101Scf01611g04001, Peinf101Scf01617g01012, Peinf101Scf01622g00003, Peinf101Scf01622g00025, Peinf101Scf01622g00029, Peinf101Scf01624g00001, Peinf101Scf01626g00002,
Peinf101Scf01632g00029, Peinf101Scf01632g02016, Peinf101Scf01632g05003, Peinf101Scf01633g00022, Peinf101Scf01633g01001, Peinf101Scf01633g01027, Peinf101Scf01633g02002, Peinf101Scf01633g02005, Peinf101Scf01633g03026, Peinf101Scf01633g04003, Peinf101Scf01633g04036, Peinf101Scf01633g05021, Peinf101Scf01633g06008, Peinf101Scf01633g07003, Peinf101Scf01633g08028, Peinf101Scf01633g10044, Peinf101Scf01633g11008, Peinf101Scf01642g01024, Peinf101Scf01642g02002, Peinf101Scf01645g01026, Peinf101Scf01645g01044, Peinf101Scf01648g06004, Peinf101Scf01659g01006, Peinf101Scf01671g01014, Peinf101Scf01688g02011,
Peinf101Scf01688g02027, Peinf101Scf01689g00017, Peinf101Scf01694g00001, Peinf101Scf01697g00006, Peinf101Scf01697g00007, Peinf101Scf01706g01020, Peinf101Scf01707g00007, Peinf101Scf01725g00033, Peinf101Scf01730g00030, Peinf101Scf01732g05009, Peinf101Scf01733g00012, Peinf101Scf01734g02028, Peinf101Scf01734g03013, Peinf101Scf01734g04039, Peinf101Scf01734g04041, Peinf101Scf01734g05019, Peinf101Scf01734g06007, Peinf101Scf01740g03009, Peinf101Scf01741g06009, Peinf101Scf01748g00005, Peinf101Scf01748g00012, Peinf101Scf01751g03004, Peinf101Scf01755g00007, Peinf101Scf01767g01041, Peinf101Scf01767g01046,
Peinf101Scf01767g01047, Peinf101Scf01768g00035, Peinf101Scf01772g02013, Peinf101Scf01775g09029, Peinf101Scf01777g01016, Peinf101Scf01784g02023, Peinf101Scf01786g00008, Peinf101Scf01786g04007, Peinf101Scf01786g06006, Peinf101Scf01786g06020, Peinf101Scf01786g07021, Peinf101Scf01786g08026, Peinf101Scf01786g09056, Peinf101Scf01793g00007, Peinf101Scf01794g14018, Peinf101Scf01794g16003, Peinf101Scf01798g00004, Peinf101Scf01804g00021, Peinf101Scf01810g03015, Peinf101Scf01820g01005, Peinf101Scf01822g03017, Peinf101Scf01822g06016, Peinf101Scf01832g00006, Peinf101Scf01833g01006, Peinf101Scf01836g00014,
Peinf101Scf01836g09022, Peinf101Scf01838g00001, Peinf101Scf01844g05030, Peinf101Scf01851g00042, Peinf101Scf01853g02021, Peinf101Scf01853g03001, Peinf101Scf01860g00013, Peinf101Scf01861g00011, Peinf101Scf01862g03016, Peinf101Scf01862g04057, Peinf101Scf01863g00014, Peinf101Scf01870g00012, Peinf101Scf01876g00005, Peinf101Scf01878g05017, Peinf101Scf01889g01046, Peinf101Scf01889g06004, Peinf101Scf01889g07050, Peinf101Scf01889g10035, Peinf101Scf01889g11042, Peinf101Scf01892g00017, Peinf101Scf01894g00003, Peinf101Scf01914g00021, Peinf101Scf01932g00003, Peinf101Scf01933g04011, Peinf101Scf01933g06022,
Peinf101Scf01934g00008, Peinf101Scf01940g00007, Peinf101Scf01945g09024, Peinf101Scf01958g00009, Peinf101Scf01964g00026, Peinf101Scf01964g01030, Peinf101Scf01969g00029, Peinf101Scf01969g01034, Peinf101Scf01969g02034, Peinf101Scf01969g03028, Peinf101Scf01969g05046, Peinf101Scf01969g06030, Peinf101Scf01976g01007, Peinf101Scf01980g00017, Peinf101Scf01981g00026, Peinf101Scf01985g03024, Peinf101Scf01997g03024, Peinf101Scf02008g01006, Peinf101Scf02008g01024, Peinf101Scf02008g01039, Peinf101Scf02008g03021, Peinf101Scf02008g03024, Peinf101Scf02008g04022, Peinf101Scf02008g05008, Peinf101Scf02008g05040,
Peinf101Scf02008g05046, Peinf101Scf02017g01042, Peinf101Scf02018g00018, Peinf101Scf02030g04015, Peinf101Scf02030g08045, Peinf101Scf02030g08046, Peinf101Scf02044g00009, Peinf101Scf02046g00011, Peinf101Scf02053g00008, Peinf101Scf02062g00006, Peinf101Scf02073g00021, Peinf101Scf02075g00009, Peinf101Scf02087g00008, Peinf101Scf02092g02028, Peinf101Scf02093g03024, Peinf101Scf02102g00011, Peinf101Scf02105g01003, Peinf101Scf02107g00020, Peinf101Scf02107g02046, Peinf101Scf02107g02050, Peinf101Scf02109g00020, Peinf101Scf02122g00018, Peinf101Scf02122g00020, Peinf101Scf02131g00001, Peinf101Scf02137t00001,
Peinf101Scf02138g03040, Peinf101Scf02148g00001, Peinf101Scf02160g00007, Peinf101Scf02160g01015, Peinf101Scf02161g00031, Peinf101Scf02161g00044, Peinf101Scf02166g00009, Peinf101Scf02175g00006, Peinf101Scf02197g00006, Peinf101Scf02200g00012, Peinf101Scf02206g06008, Peinf101Scf02206g06026, Peinf101Scf02206g06030, Peinf101Scf02215g01028, Peinf101Scf02217g00037, Peinf101Scf02218g00004, Peinf101Scf02223g00017, Peinf101Scf02234g00020, Peinf101Scf02235g08019, Peinf101Scf02239g00010, Peinf101Scf02242g01030, Peinf101Scf02242g02040, Peinf101Scf02246g00023, Peinf101Scf02246g02027, Peinf101Scf02256g00001,
Peinf101Scf02269g00022, Peinf101Scf02269g00023, Peinf101Scf02272g00012, Peinf101Scf02279g02027, Peinf101Scf02279g03024, Peinf101Scf02279g04046, Peinf101Scf02279g04048, Peinf101Scf02288g02005, Peinf101Scf02288g05013, Peinf101Scf02289g00005, Peinf101Scf02292g03003, Peinf101Scf02292g05001, Peinf101Scf02312g01029, Peinf101Scf02312g01035, Peinf101Scf02312g02030, Peinf101Scf02312g03017, Peinf101Scf02312g04084, Peinf101Scf02316g00001, Peinf101Scf02317g00066, Peinf101Scf02318g00010, Peinf101Scf02318g01025, Peinf101Scf02318g02027, Peinf101Scf02318g02060, Peinf101Scf02318g03047, Peinf101Scf02318g05031,
Peinf101Scf02318g08037, Peinf101Scf02318g09029, Peinf101Scf02318g10048, Peinf101Scf02318g11061, Peinf101Scf02318g11062, Peinf101Scf02318g11065, Peinf101Scf02318g11080, Peinf101Scf02321g00005, Peinf101Scf02326t03001, Peinf101Scf02332g00021, Peinf101Scf02332g02001, Peinf101Scf02332g04026, Peinf101Scf02339g01034, Peinf101Scf02339g09012, Peinf101Scf02352g00027, Peinf101Scf02353g00018, Peinf101Scf02353g01024, Peinf101Scf02360g00021, Peinf101Scf02361g00002, Peinf101Scf02361g01037, Peinf101Scf02367g00008, Peinf101Scf02373g00004, Peinf101Scf02382g02042, Peinf101Scf02382g03010, Peinf101Scf02382g03057,
Peinf101Scf02382g04041, Peinf101Scf02382g05036, Peinf101Scf02382g06021, Peinf101Scf02382g06022, Peinf101Scf02382g06034, Peinf101Scf02382g07040, Peinf101Scf02382g08035, Peinf101Scf02382g08047, Peinf101Scf02393g02016, Peinf101Scf02395g01018, Peinf101Scf02395g02007, Peinf101Scf02405g00002, Peinf101Scf02409g00028, Peinf101Scf02433g00010, Peinf101Scf02437g00018, Peinf101Scf02446g02028, Peinf101Scf02451g00001, Peinf101Scf02451g00023, Peinf101Scf02470g00016, Peinf101Scf02470g01020, Peinf101Scf02476g00021, Peinf101Scf02484g00009, Peinf101Scf02496g00008, Peinf101Scf02496g00044, Peinf101Scf02502g03037,
Peinf101Scf02502g04035, Peinf101Scf02506g00005, Peinf101Scf02506g00019, Peinf101Scf02507g00022, Peinf101Scf02507g00034, Peinf101Scf02513g00003, Peinf101Scf02537g00026, Peinf101Scf02564g00002, Peinf101Scf02569g04007, Peinf101Scf02573g01018, Peinf101Scf02573g02023, Peinf101Scf02575g00010, Peinf101Scf02575g00011, Peinf101Scf02578g01005, Peinf101Scf02587g00027, Peinf101Scf02596g00033, Peinf101Scf02602g02017, Peinf101Scf02612g00004, Peinf101Scf02613g01007, Peinf101Scf02616g00012, Peinf101Scf02631g05034, Peinf101Scf02633g04014, Peinf101Scf02635g00010, Peinf101Scf02647g01016, Peinf101Scf02652g00047,
Peinf101Scf02653g00002, Peinf101Scf02661g00019, Peinf101Scf02681g00018, Peinf101Scf02682g00042, Peinf101Scf02685g00017, Peinf101Scf02687g00046, Peinf101Scf02689g01022, Peinf101Scf02689g01024, Peinf101Scf02692g00011, Peinf101Scf02695g01026, Peinf101Scf02695g02052, Peinf101Scf02695g02053, Peinf101Scf02701g01018, Peinf101Scf02707g00012, Peinf101Scf02707g00032, Peinf101Scf02712g01016, Peinf101Scf02714g00009, Peinf101Scf02714g01039, Peinf101Scf02717g00006, Peinf101Scf02717g00007, Peinf101Scf02728g00032, Peinf101Scf02756g00030, Peinf101Scf02757g00005, Peinf101Scf02757g01042, Peinf101Scf02757g01047,
Peinf101Scf02757g03064, Peinf101Scf02757g03065, Peinf101Scf02757g03072, Peinf101Scf02759g01003, Peinf101Scf02760g00025, Peinf101Scf02762g01016, Peinf101Scf02770g02012, Peinf101Scf02774g01021, Peinf101Scf02798g01006, Peinf101Scf02808g00016, Peinf101Scf02818g00020, Peinf101Scf02876g00023, Peinf101Scf02877g01043, Peinf101Scf02892g00025, Peinf101Scf02918g01029, Peinf101Scf02920g00033, Peinf101Scf02920g01027, Peinf101Scf02920g02028, Peinf101Scf02920g02058, Peinf101Scf02920g02064, Peinf101Scf02945g00001, Peinf101Scf02974g01024, Peinf101Scf02974g02029, Peinf101Scf02974g02033, Peinf101Scf02974g03025,
Peinf101Scf02979g00034, Peinf101Scf02985g01004, Peinf101Scf03000g00008, Peinf101Scf03001g00011, Peinf101Scf03005g02013, Peinf101Scf03005g04006, Peinf101Scf03005g06010, Peinf101Scf03017g00023, Peinf101Scf03018g00008, Peinf101Scf03025g00022, Peinf101Scf03029g01025, Peinf101Scf03038g00068, Peinf101Scf03039g03004, Peinf101Scf03039g05011, Peinf101Scf03039g06038, Peinf101Scf03051g00014, Peinf101Scf03051g01016, Peinf101Scf03069g02006, Peinf101Scf03078g00008, Peinf101Scf03097g00033, Peinf101Scf03112g00007, Peinf101Scf03119g00017, Peinf101Scf03123g00011, Peinf101Scf03124g00004, Peinf101Scf03145g02015,
Peinf101Scf03171g00023, Peinf101Scf03171g01033, Peinf101Scf03171g04003, Peinf101Scf03182g00019, Peinf101Scf03193g00001, Peinf101Scf03221g00019, Peinf101Scf03236g00010, Peinf101Scf03268g00006, Peinf101Scf03275g00003, Peinf101Scf03275g00006, Peinf101Scf03275g01030, Peinf101Scf03322g00003, Peinf101Scf03322g00010, Peinf101Scf03338g00007, Peinf101Scf03358g00019, Peinf101Scf03371g00023, Peinf101Scf03382g00052, Peinf101Scf03383g00006, Peinf101Scf03402g00016, Peinf101Scf03408g00003, Peinf101Scf03422g00005, Peinf101Scf03425g00009, Peinf101Scf03436g00009, Peinf101Scf03443g01038, Peinf101Scf03456g00005,
Peinf101Scf03457g00010, Peinf101Scf03519g00014, Peinf101Scf03526g04018, Peinf101Scf03538g00013, Peinf101Scf03538g01020, Peinf101Scf03546g00007, Peinf101Scf03546g00024, Peinf101Scf03556g00037, Peinf101Scf03573g00016, Peinf101Scf03576g00008, Peinf101Scf03592g00004, Peinf101Scf03593g00011, Peinf101Scf03593g00012, Peinf101Scf03596g00023, Peinf101Scf03618g00005, Peinf101Scf03671g00012, Peinf101Scf03679g01004, Peinf101Scf03679g02003, Peinf101Scf03679g03027, Peinf101Scf03700g00035, Peinf101Scf03701g00009, Peinf101Scf03728g00004, Peinf101Scf03734g00005, Peinf101Scf03747g00012, Peinf101Scf03754g01026,
Peinf101Scf03768g00015, Peinf101Scf03815g00013, Peinf101Scf03816g00011, Peinf101Scf03882g00003, Peinf101Scf03887g00004, Peinf101Scf03891g00004, Peinf101Scf03933g00011, Peinf101Scf04004g00004, Peinf101Scf04008g00004, Peinf101Scf04011g00019, Peinf101Scf04011g00020, Peinf101Scf04017g00037, Peinf101Scf04017g01075, Peinf101Scf04017g01076, Peinf101Scf04042g00017, Peinf101Scf04055g00018, Peinf101Scf04072g01003, Peinf101Scf04103g00003, Peinf101Scf04103g00072, Peinf101Scf04155g00011, Peinf101Scf04155g00014, Peinf101Scf04186g00003, Peinf101Scf04208g01010, Peinf101Scf04211g00004, Peinf101Scf04211g00006,
Peinf101Scf04235g00003, Peinf101Scf04269g00014, Peinf101Scf04269g00026, Peinf101Scf04269g00035, Peinf101Scf04366g00016, Peinf101Scf04369g00017, Peinf101Scf04373g00024, Peinf101Scf04380g00034, Peinf101Scf04380g00048, Peinf101Scf04394g00020, Peinf101Scf04403g00028, Peinf101Scf04403g01015, Peinf101Scf04403g03052, Peinf101Scf04403g03073, Peinf101Scf04403g03076, Peinf101Scf04403t00001, Peinf101Scf04495g00033, Peinf101Scf04495g00045, Peinf101Scf04503g00013, Peinf101Scf04519g00004, Peinf101Scf04519g02063, Peinf101Scf04526g00009, Peinf101Scf04560g00018, Peinf101Scf04665g00001, Peinf101Scf04686g00020,
Peinf101Scf04727g00011, Peinf101Scf04740g00009, Peinf101Scf04746g00008, Peinf101Scf04797g00005, Peinf101Scf04861g00004, Peinf101Scf04901g00005, Peinf101Scf04923g00002, Peinf101Scf04944g00010, Peinf101Scf04950g00003, Peinf101Scf04951g00024, Peinf101Scf05013g00009, Peinf101Scf05020g00038, Peinf101Scf05053g00004, Peinf101Scf05074g00001, Peinf101Scf05095g00009, Peinf101Scf05095g01046, Peinf101Scf05095g02047, Peinf101Scf05095g02066, Peinf101Scf05095g02077, Peinf101Scf05095t02002, Peinf101Scf05118g00002, Peinf101Scf05168g00052, Peinf101Scf05168g00074, Peinf101Scf05181g00002, Peinf101Scf05184g00005,
Peinf101Scf05251g00010, Peinf101Scf05251t00001, Peinf101Scf05294g00001, Peinf101Scf05363g00070, Peinf101Scf05398g00008, Peinf101Scf05424g00018, Peinf101Scf05495g00050, Peinf101Scf05543g00007, Peinf101Scf05577g00034, Peinf101Scf05577g00057, Peinf101Scf05577g00074, Peinf101Scf05638g00010, Peinf101Scf05641g00013, Peinf101Scf05644g00010, Peinf101Scf05738g00029, Peinf101Scf05741g00003, Peinf101Scf05827g00008, Peinf101Scf05886g00001, Peinf101Scf05887g00010, Peinf101Scf05888g00038, Peinf101Scf05988g00014, Peinf101Scf06078g00004, Peinf101Scf06306g00013, Peinf101Scf06431t00001, Peinf101Scf06534g00010,
Peinf101Scf06611g00010, Peinf101Scf06659g00003, Peinf101Scf06747g00018, Peinf101Scf06810g00024, Peinf101Scf07153g00011, Peinf101Scf07173g00024, Peinf101Scf07173g00026, Peinf101Scf07181g00001, Peinf101Scf07196g00004, Peinf101Scf07282g00006, Peinf101Scf07326g00024, Peinf101Scf07386g00014, Peinf101Scf07426g00005, Peinf101Scf07741g00009, Peinf101Scf07842g00007, Peinf101Scf07921g00009, Peinf101Scf08306g00020, Peinf101Scf08385g00005, Peinf101Scf08416g00008, Peinf101Scf08468g00004, Peinf101Scf08693g00027, Peinf101Scf08776g00017, Peinf101Scf08797g00004, Peinf101Scf09248g00006, Peinf101Scf09549g00003,
Peinf101Scf09649g00006, Peinf101Scf09831g00008, Peinf101Scf10045g00002, Peinf101Scf10063g00004, Peinf101Scf10612g00004, Peinf101Scf10870g00002, Peinf101Scf11072g00004, Peinf101Scf11228g00001, Peinf101Scf11271g00005, Peinf101Scf11273g00003, Peinf101Scf11578g00004, Peinf101Scf11821g00012, Peinf101Scf12361g00001, Peinf101Scf12909g00005, Peinf101Scf13917g00004, Peinf101Scf14024g00006, Peinf101Scf14309g00012, Peinf101Scf14344g00001, Peinf101Scf15037g00001, Peinf101Scf15165g00012, Peinf101Scf16700g00004, Peinf101Scf16932g00001, Peinf101Scf17029g00005, Peinf101Scf17890g00003, Peinf101Scf18048g00001,
Peinf101Scf18245g00003, Peinf101Scf19789g00001, Peinf101Scf20745g00003
